Organism: Vaccinium macrocarpon
Source: MapMan bin assignment (PLAZA 5.0)

MnmA pathway (1):
vmacro19340

GTPase (1):
vmacro21228

MapMan bin: RNA processing > organelle machinery > RNA modification > tRNA modification
Identifier: 16.11.3.1
Parent bin: RNA processing > organelle machinery > RNA modification
Child terms with annotated genes: RNA processing > organelle machinery > RNA modification > tRNA modification > MnmA pathway (1); RNA processing > organelle machinery > RNA modification > tRNA modification > GTPase (TrmE) (1)
